L-threonine biosynthesis in Acetomicrobium thermoterrenum DSM 13490

Class: Amino-acid biosynthesis. Proteins placed by automatic annotation (unreviewed entries).

Sub-pathway: L-threonine from L-aspartate
Step 1 of 5: aspartate kinase (EC 2.7.2.4). Genes: SAMN03080603_00031 (A0A1H3DAY8), SAMN03080603_00792 (A0A1H3ESX9)
  L-aspartate + ATP = 4-phospho-L-aspartate + ADP [RHEA:23776]
Step 2 of 5: aspartate-semialdehyde dehydrogenase (EC 1.2.1.11). Genes: asd (SAMN03080603_00032, A0A1H3DD26)
  L-aspartate 4-semialdehyde + phosphate + NADP(+) = 4-phospho-L-aspartate + NADPH + H(+) [RHEA:24284]
Step 3 of 5: homoserine dehydrogenase (EC 1.1.1.3). Genes: SAMN03080603_01759 (A0A1H3H2F4)
  L-homoserine + NADP(+) = L-aspartate 4-semialdehyde + NADPH + H(+) [RHEA:15761]
Step 4 of 5: homoserine kinase (EC 2.7.1.39). Genes: thrB (SAMN03080603_00030, A0A1H3DB14)
  L-homoserine + ATP = O-phospho-L-homoserine + ADP + H(+) [RHEA:13985]
Step 5 of 5: threonine synthase (EC 4.2.3.1). Genes: SAMN03080603_00029 (A0A1H3DAU6), SAMN03080603_00370 (A0A1H3E1X0)
  O-phospho-L-homoserine + H2O = L-threonine + phosphate [RHEA:10840]

Not placed at a step:
Other members. Genes: SAMN03080603_00981 (A0A1H3F857)
